L-arginine degradation via AST pathway in Erythrobacter mangrovi

Class: Amino-acid degradation. Proteins placed by automatic annotation (unreviewed entries).

Sub-pathway: L-glutamate and succinate from L-arginine
Step 2 of 5: N-succinylarginine dihydrolase (EC 3.5.3.23). Genes: astB (HQR01_02570, A0A7D4BF37)
  N(2)-succinyl-L-arginine + 2 H2O + 2 H(+) = N(2)-succinyl-L-ornithine + 2 NH4(+) + CO2 [RHEA:19533]
